RNA biosynthesis > transcriptional regulation > transcription factor (PHD)
Saccharum spontaneum, MapMan bin assignment (PLAZA 5.0)

Identifier: 15.5.29
Parent bin: RNA biosynthesis > transcriptional regulation

Genes assigned to this bin (24):
Sspon.01G0041240-1B, Sspon.01G0041240-2D, Sspon.01G0056910-1C, Sspon.01G0056910-2D, Sspon.02G0001570-1A, Sspon.02G0001570-1P, Sspon.02G0001570-2C, Sspon.02G0001570-2P, Sspon.02G0001570-3D, Sspon.02G0017970-1A, Sspon.02G0017970-2B, Sspon.02G0017970-3C, Sspon.03G0039530-2D, Sspon.03G0039540-1C, Sspon.03G0039540-2D, Sspon.05G0016790-1A, Sspon.05G0016790-2B, Sspon.05G0016790-3C, Sspon.05G0016790-4D, Sspon.05G0029960-1B, Sspon.05G0029960-1P, Sspon.05G0029960-2C, Sspon.05G0029960-3D, Sspon.05G0030000-1B
